One subsystem of 2094119.3 (emmamglass/ProbioticsAndWomensHealth), a genome-scale metabolic model of Mycobacterium basiliense: 8 reactions and 19 genes.
The model file names no subsystems; reactions are grouped by the subsystem or pathway that their identifiers have in BiGG, VMH, KEGG or MetaCyc, so a group may be only a fragment of its pathway.
Identifiers like mmi:MMAR_0359 are KEGG genes, often of other species, which seem to stand in for this genome's matching genes.

1. 2,5-dioxopentanoate:NADP+ 5-oxidoreductase, EC 1.2.1.26, 1.2.1.3
   2,5-Dioxopentanoate + H2O + NADP ⇌ 2-Oxoglutarate + NADPH + 2 H+  (cytosol)
   Genes: mmi:MMAR_0359 or mmi:MMAR_4714 or mmi:MMAR_3965 or mkn:MKAN_20970 or mmi:MMAR_0472 or mmae:MMARE11_41390 or mkn:MKAN_11260 or mit:OCO_12500 or bph:Bphy_4700

2. GALU, EC 2.7.7.9
   UTP + Glucose-1-phosphate ⇌ PPi + UDP-glucose  (cytosol)
   Genes: mmi:MMAR_4521 or dao:Desac_2149

3. 2-Dehydro-3-deoxy-D-gluconate:NAD+ 5-oxidoreductase, EC 1.1.1.125, 1.1.1.127
   2-keto-3-deoxygluconate + NAD ⇌ 2,5-Diketo-3-deoxy-D-gluconate + NADH + H+  (cytosol)
   Genes: euz:DVS28_a4196 or now:GBF35_26585 or mtc:MT1753.1

4. Ribulose Phosphate 3 Epimerase, EC 5.-.-.-, 5.1.3.1, 5.1.3.22
   L-ribulose-5-phosphate ⇌ L-Xylulose 5-phosphate  (cytosol)
   Genes: mmi:MMAR_2510

5. 2,3-cis-polyol(DPN) dehydrogenase (C3-5), EC 1.1.1.9
   Xylitol + NAD ⇌ NADH + H+ + D-Lyxulose  (cytosol)
   Genes: bha:BH1951

6. Xylulokinase, EC 2.7.1.17
   D-Lyxulose + ATP ⇌ ADP + H+ + D-Xylulose5-phosphate  (cytosol)
   Genes: mmae:MMARE11_22500 or mkn:MKAN_19815

7. D-xylose:NADP+ 1-oxidoreductase, EC 1.1.1.179
   beta-D-Xylose + NADP ⇌ D-Xylonolactone + NADPH + H+  (cytosol)
   Genes: tra:Trad_0849

8. D-xylose:NAD+ 1-oxidoreductase, EC 1.1.1.121
   NAD + beta-D-Xylose ⇌ NADH + H+ + D-Xylonolactone  (cytosol)
   Genes: tra:Trad_0849

Genes: mmi:MMAR_0359, mmi:MMAR_4714, mmi:MMAR_3965, mkn:MKAN_20970, mmi:MMAR_0472, mmae:MMARE11_41390, mkn:MKAN_11260, mit:OCO_12500, bph:Bphy_4700, mmi:MMAR_4521, dao:Desac_2149, euz:DVS28_a4196, now:GBF35_26585, mtc:MT1753.1, mmi:MMAR_2510, mmae:MMARE11_22500, mkn:MKAN_19815, bha:BH1951, tra:Trad_0849

Subsystem: Pentose and glucuronate interconversions